A KEGG organism pathway
Organism: Streptomyces coelicolor (Prokaryotes > Bacteria > Actinomycetota > Streptomyces)
Projected from a reference pathway through KEGG orthologs, so not all of it need apply to this organism.

## Interactions and regulation (reference wiring, genes placed by orthology)
  Vancomycin is linked to SCH66.10c (relation type not given).
  SCH66.10c activates SCH66.11c by phosphorylation.
  SCH66.11c induces expression of SC1A8A.16c/SCC53.19/SC66T3.07, SC66T3.05, SC66T3.06 and SC66T3.04.

## Genes
  SCH66.10c (SCO3589): putative two component sensor kinase [K18351; EC 2.7.13.3]
  SCH66.11c (SCO3590): putative two-component system response regulator [K18352]
  SC1A8A.16c (SCO1396): putative D-alanyl-D-alanine dipeptidase (putative secreted protein) [K08641; EC 3.4.13.22]
  SCC53.19 (SCO2328): putative dipeptidase [K08641; EC 3.4.13.22]
  SC66T3.07 (SCO3596): putative D-alanine:D-alanine dipeptidase [K08641; EC 3.4.13.22]
  SC7A1.04 (SCO5560): D-alanine-D-alanine ligase [K01921; EC 6.3.2.4]
  alr (SCO4745): putative alanine racemase [K01775; EC 5.1.1.1]
  SC66T3.05 (SCO3594): putative D-lactate dehydrogenase [K18347; EC 1.1.1.-]
  SC66T3.06 (SCO3595): putative D-alanine:D-lactate ligase [K15739; EC 6.1.2.1]
  SC4A10.21c (SCO2088): putative UDP-N-acetylmuramoylalanyl-D-glutamyl-2,6-diaminopimelate-D-alanyl-alanyl ligase [K01929; EC 6.3.2.10]
  SC4A10.20c (SCO2087): putative phospho-N-acetylmuramoyl-pentapeptide-transferase [K01000; EC 2.7.8.13]
  SC4A10.17c (SCO2084): putative UDP-N-acetylglucosamine-N-acetylmuramyl-(pentapeptide) pyrophosphoryl-undecaprenol N-acetylglucosamine transferase [K02563; EC 2.4.1.227]
  SC66T3.04 (SCO3593): conserved hypothetical protein [K18354]
  SCC75A.01c (SCO2255): putative membrane protein [K18353]
  SC66T3.03 (SCO3592): putative membrane protein [K18353]
  SC1H10.06c (SCO7017): putative membrane protein [K18353]

Name of this pathway: Vancomycin resistance - Streptomyces coelicolor
KEGG pathway sco01502
Class: Human Diseases > Drug resistance: antimicrobial

## Modules complete in this genome
  Vancomycin resistance, D-Ala-D-Lac type (M00651)
